A KEGG organism pathway
Organism: Clostridium gasigenes (Prokaryotes > Bacteria > Clostridia > Clostridium)
The steps and any description are KEGG's general ones. This genome's genes are matched to them by orthology.

Genes
* secY (J1C67_04725): preprotein translocase subunit SecY [K03076]
* secE (J1C67_04895): preprotein translocase subunit SecE [K03073]
* secG (J1C67_10675): preprotein translocase subunit SecG [K03075]
* secD (J1C67_13850): protein translocase subunit SecD [K03072]
* secF (J1C67_13855): protein translocase subunit SecF [K03074]
* yajC (J1C67_13840): preprotein translocase subunit YajC [K03210]
* J1C67_17890: preprotein translocase subunit YajC [K03210]
* yidC (J1C67_06125): membrane protein insertase YidC [K03217]
* secA (J1C67_03390): preprotein translocase subunit SecA [K03070; EC 7.4.2.8]
* ffh (J1C67_17240): signal recognition particle protein [K03106; EC 3.6.5.4]
* ftsY (J1C67_17250): signal recognition particle-docking protein FtsY [K03110]
* arsA (J1C67_08965): arsenical pump-driving ATPase [K01551; EC 7.3.2.7, 7.3.-.-]
* lepB (J1C67_01430): signal peptidase I [K03100; EC 3.4.21.89]
* lepB (J1C67_08695): signal peptidase I [K03100; EC 3.4.21.89]
* lepB (J1C67_08700): signal peptidase I [K03100; EC 3.4.21.89]
* lepB (J1C67_15425): signal peptidase I [K03100; EC 3.4.21.89]
* J1C67_07040: signal peptidase II [K03101; EC 3.4.23.36]
* J1C67_01330: signal peptidase I [K13280; EC 3.4.21.89]

This pathway is Protein export - Clostridium gasigenes.
KEGG pathway cgas03060
Class: Genetic Information Processing > Folding, sorting and degradation
